Reactions with no subsystem in Xylella taiwanensis PLS229
Subsystem of EMBL GEMs Xylella taiwanensis PLS229, a genome-scale metabolic model of Xylella taiwanensis PLS229. It holds 7 reactions and 5 genes.

- Reduced FMN + NADP+ → FMN + H+ + NADPH in the cytosol. NAD(P)H-flavin oxidoreductase (EC 1.5.1.39), no gene assigned.
- Glutaredoxin (oxidized) + 2 Reduced glutathione → Glutaredoxin (reduced) + Oxidized glutathione in the cytosol. Glutaredoxin reductase (EC 1.8.4.2), encoded by grxD or grxC.
- 2 Reduced glutathione + S-Sulfo-L-cysteine ⇌ L-Cysteine + Oxidized glutathione + H+ + Sulfite in the cytosol. SCYSSL, no gene assigned.
- 0.000215957 10-Formyltetrahydrofolate + 0.497466 L-Alanine + 0.000215957 S-Adenosyl-L-methionine + 0.286451 L-Arginine + 0.233442 L-Asparagine + 0.233442 L-Aspartate + 52.4155 ATP + 0.00504062 Calcium + 0.00504062 Chloride + 0.000557809 CoA + 9.68419e-05 Co2+ + 0.129292 CTP + 0.000686609 Cu2+ + 0.0886878 L-Cysteine + 0.0253397 DATP + 0.0261638 DCTP + 0.0261638 DGTP + 0.0253397 DTTP + 0.000215957 FAD + 0.00650293 Fe2+ + 0.00756142 Fe3+ + 0.254849 L-Glutamine + 0.254849 L-Glutamate + 0.59329 Glycine + 0.208303 GTP + 47.0666 H2O + 0.0917461 L-Histidine + 0.281354 L-Isoleucine + 0.189029 Potassium + 0.436303 L-Leucine + 0.332324 L-Lysine + 0.148832 L-Methionine + 0.00840103 Magnesium + 0.000215957 5,10-Methylenetetrahydrofolate + 0.000669178 Mn2+ + 9.68419e-05 Menaquinol 8 + 0.00177318 NAD+ + 0.000432883 NADP+ + 0.179414 L-Phenylalanine + 0.214074 L-Proline + 0.000215957 Pyridoxal 5'-phosphate + 0.000215957 Riboflavin + 0.208977 L-Serine + 0.004201 Sulfate + 0.000215957 5,6,7,8-Tetrahydrofolate + 0.000215957 Thiamine diphosphate + 0.245675 L-Threonine + 0.0550478 L-Tryptophan + 0.133541 L-Tyrosine + 0.0968419 Undecaprenyl-diphospho-N-acetylmuramoyl-(N-acetylglucosamine)-L-ala-D-glu-meso-2,6-diaminopimeloyl-D-ala-D-ala + 0.139553 UTP + 0.409798 L-Valine + 0.000330231 Zinc → 52.2462 ADP + 52.2462 H+ + 52.242 Phosphate + 0.749462 Diphosphate in the cytosol. Biomass reaction, no gene assigned.
- Oxidized glutathione + 2 H2O ⇌ 2 Reduced glutathione + Hydrogen peroxide in the extracellular space. Glutathione peroxidase, encoded by PLS229_RS06225.
- (S)-2-Acetolactate + H+ + NADPH → (R)-2,3-Dihydroxy-3-methylbutanoate + NADP+ in the cytosol. Acetohydroxy acid isomeroreductase (EC 1.1.1.86), encoded by ilvC.
- L-Glutamate + N-Succinyl-2-L-amino-6-oxoheptanedioate → 2-Oxoglutarate + N-Succinyl-LL-2,6-diaminoheptanedioate in the cytosol. Succinyldiaminopimelate transaminase (EC 2.6.1.17), encoded by PLS229_RS08335.

Genes: grxD, grxC, PLS229_RS06225, ilvC, PLS229_RS08335